# Lipid metabolism > lipid degradation > sphingolipid degradation > ceramidase activities > alkaline ceramidase (ACER)

Organism: Carpinus fangiana
Source: MapMan bin assignment (PLAZA 5.0)

Genes assigned to this bin (2):
- Cfa000114
- Cfa014945

Identifier: 5.7.5.2.2
Parent bin: Lipid metabolism > lipid degradation > sphingolipid degradation > ceramidase activities
